Organism: Spirodela polyrhiza
Source: MapMan bin assignment (MapMan store resource 545)

Genes assigned to this bin (2):
- spipo22g0023500
- spipo4g0088000

MapMan bin: Cellular respiration > glycolysis > methylglyoxal degradation > hydroxy-acyl-glutathione hydrolase (GLX2)
Identifier: 2.1.2.2
Parent bin: Cellular respiration > glycolysis > methylglyoxal degradation
